EMBL GEMs Herbaspirillum hiltneri N3: Central Metabolism
Organism: Herbaspirillum hiltneri N3
3 reactions and 5 genes.
The model file names no subsystems; reactions are grouped by the subsystem or pathway that their identifiers have in BiGG, VMH, KEGG or MetaCyc, so a group may be only a fragment of its pathway.

reaction | equation | compartment | EC | gene rule | PMID
Glycerol-3-phosphate dehydrogenase (FAD) | FAD + Glycerol 3-phosphate => Dihydroxyacetone phosphate + FADH2 | cytosol | 1.1.99.5 | WP_053201730.1 | -
Gamma-hydroxybutyrate dehydrogenase (NADPH) | H+ + NADPH + Succinic semialdehyde <=> Gamma-hydroxybutyrate + NADP+ | cytosol | 1.1.1.-, 1.1.1. | WP_053195490.1 | -
3-oxoacid CoA-transferase (Succinyl-CoA: acetoacetate) | Acetoacetate + Succinyl-CoA => Acetoacetyl-CoA + Succinate | cytosol | 2.8.3.5 | WP_053197277.1 or (WP_053195541.1 and WP_053197280.1) or (WP_053197277.1 and WP_053197280.1) | -

Genes: WP_053201730.1, WP_053195490.1, WP_053197277.1, WP_053195541.1, WP_053197280.1